Escherichia coli Nissle 1917: enzymatic reactions outside pathways, EC 6.3

Source: ECOL316435-WGSCyc

Reactions:
- O-ureidohomoserine + L-aspartate + ATP <=> H+ + canavaninosuccinate + AMP + diphosphate (EC 6.3.4.5; RXN-10)
   enzyme: Argininosuccinate synthase, encoded by GNBM-1378
- β-alanine + (R)-pantoate + ATP <=> H+ + (R)-pantothenate + phosphate-group + ADP (EC 6.3.2.1; RXN-14175)
   enzyme: Pantoate--beta-alanine ligase, encoded by GNBM-3723
- a [tRNAIle2]-cytidine34 + L-lysine + ATP <=> a lysidine34 in tRNAIle2 + AMP + diphosphate + 2 H+ (EC 6.3.4.19; RXN-1961)
   enzyme: tRNA(Ile)-lysidine synthetase, encoded by GNBM-3666
- 2 ATP + bicarbonate + ammonia => 2 ADP + phosphate + carbamoyl-phosphate + H+ (EC 6.3.5.5; RXN-13202)
   enzyme: Carbamoyl-phosphate synthase small chain, encoded by GNBM-3120
   enzyme: Carbamoyl-phosphate synthase large chain, encoded by GNBM-3119
- UDP-N-acetylmuramoyl-L-alanyl-γ-D-glutamyl-L-lysine + D-alanyl-D-alanine + ATP <=> H+ + UDP-N-acetyl-α-D-muramoyl-L-alanyl-γ-D-glutamyl-L-lysyl-D-alanyl-D-alanine + phosphate + ADP (EC 6.3.2.10; 6.3.2.10-RXN)
   enzyme: UDP-N-acetylmuramoylalanyl-D-glutamyl-2, 6-diaminopimelate--D-alanyl-D-alanine ligase, encoded by GNBM-3061
